pentose phosphate pathway (oxidative branch) I

Organism: Bacillus subtilis 168
Source: BsubCyc 2.6
This pathway was predicted computationally in this organism.

Identifier: OXIDATIVEPENT-PWY
Pathway class: Pentose Phosphate Pathways
Part of: pentose phosphate pathway
Linked pathways: D-gluconate 6-phosphate -> Entner-Doudoroff pathway I; D-ribulose 5-phosphate -> pentose phosphate pathway (non-oxidative branch)
Evidence: computational

Reactions in order:
1. β-D-glucose 6-phosphate + NADP+ => 6-phospho D-glucono-1,5-lactone + NADPH + H+ (EC 1.1.1.49; GLU6PDEHYDROG-RXN)
   enzyme: glucose-6-phosphate 1-dehydrogenase, encoded by zwf (BSU23850)
2. 6-phospho D-glucono-1,5-lactone + H2O => H+ + D-gluconate 6-phosphate (EC 3.1.1.31; 6PGLUCONOLACT-RXN)
   enzyme: 6-phosphogluconolactonase, encoded by ykgB (BSU13010); evidence: experimental, PMID 22960854
3. D-gluconate 6-phosphate + NADP+ => D-ribulose 5-phosphate + CO2 + NADPH (EC 1.1.1.44; RXN-9952)
   enzyme: NADP+-dependent 6-P-gluconate dehydrogenase, encoded by gndA (BSU23860)
4. D-gluconate 6-phosphate + NAD(P)+ => D-ribulose 5-phosphate + CO2 + NAD(P)H (EC 1.1.1.351; 6PGLUCONDEHYDROG-RXN)
   enzyme: NAD+-6-phosphogluconate dehydrogenase, encoded by gntZ (BSU40080)
   follows step 2

Genes (4): zwf, pgl, gndA, gntZ
